Photosynthesis > photophosphorylation > linear electron flow
Triticum dicoccoides, MapMan bin assignment (PLAZA 5.0)

Identifier: 1.1.5
Parent bin: Photosynthesis > photophosphorylation
Child terms with annotated genes: Photosynthesis > photophosphorylation > linear electron flow > ferredoxin electron carrier activities (16); Photosynthesis > photophosphorylation > linear electron flow > ferredoxin-NADP reductase (FNR) activity (10)

Photosynthesis > photophosphorylation > linear electron flow > ferredoxin electron carrier activities (16):
LOC119272352, LOC119281770, LOC119287133, LOC119287544, LOC119294565, LOC119311644, LOC119312696, LOC119337924, LOC119345769, LOC119355085, TRIDC1AG041070, TRIDC4AG044300, TRIDC4BG004730, TRIDC7AG045600, TRIDC7AG045610, TRIDC7BG037520

Photosynthesis > photophosphorylation > linear electron flow > ferredoxin-NADP reductase (FNR) activity (10):
LOC119270117, LOC119278192, LOC119280846, LOC119310880, LOC119319204, LOC119322009, TRIDC3AG009740, TRIDC4AG069690, TRIDC5AG040870, TRIDC7AG001880
